MapMan bin: Carbohydrate metabolism > gluconeogenesis > pyruvate orthophosphate dikinase activity > regulatory pyruvate orthophosphate dikinase kinase
Species: Cucumis sativus L.
Database: MapMan bin assignment (PLAZA 5.0)
Identifier: 3.10.2.2
Parent bin: Carbohydrate metabolism > gluconeogenesis > pyruvate orthophosphate dikinase activity

Genes assigned to this bin (1):
- CsaV3_1G011070
